Biosynthesis of various siderophores - Flavobacterium dauae
KEGG pathway fda00975
Organism: Flavobacterium dauae (Prokaryotes > Bacteria > Bacteroidota > Flavobacterium)
Projected from a reference pathway through KEGG orthologs, so not all of it need apply to this organism.
Class: Metabolism > Biosynthesis of other secondary metabolites

[Reactions]
O-Phospho-L-serine => N-[(2S)-2-Amino-2-carboxyethyl]-L-glutamate. O-Phospho-L-serine + L-Glutamate <=> N-[(2S)-2-Amino-2-carboxyethyl]-L-glutamate + Orthophosphate (R11705, EC 2.5.1.140). Catalysed by N-(2-amino-2-carboxyethyl)-L-glutamate synthase: sbnA (NU10_02345).
L-Ornithine <=> D-Ornithine (R00672, EC 5.1.1.12). Catalysed by ornithine racemase: NU10_03545.
